Protein biosynthesis > ribosome biogenesis > large ribosomal subunit (LSU) > LSU processome > pre-60S ribosomal subunit nuclear export > NOC export complexes > component NOC3
Malus domestica, MapMan bin assignment (PLAZA 5.0)

Identifier: 17.1.2.2.2.1.3
Parent bin: Protein biosynthesis > ribosome biogenesis > large ribosomal subunit (LSU) > LSU processome > pre-60S ribosomal subunit nuclear export > NOC export complexes

Genes assigned to this bin (2):
- MD05G1223600
- MD10G1205100
